A KEGG organism pathway
Organism: Candidatus Paracaedimonas acanthamoebae (Prokaryotes > Bacteria > Alphaproteobacteria > Paracaedimonas)
Genes are placed on KEGG's reference pathway by orthology. The organism may not use every step.

[Reactions]
- Glycine => L-Serine. 5,10-Methylenetetrahydrofolate + Glycine + H2O <=> Tetrahydrofolate + L-Serine (R00945, EC 2.1.2.1). Catalysed by glycine hydroxymethyltransferase: glyA (IM40_03325).
- 2-Phospho-D-glycerate <=> Phosphoenolpyruvate. 2-Phospho-D-glycerate <=> Phosphoenolpyruvate + H2O (R00658, EC 4.2.1.11). Catalysed by enolase 1/2/3: eno (IM40_05155).
- Oxaloacetate => (S)-Malate. (S)-Malate + NAD+ <=> Oxaloacetate + NADH + H+ (R00342, EC 1.1.1.37). Catalysed by malate dehydrogenase: IM40_07240.
- Acetate <=> Acetyl-CoA. ATP + Acetate + CoA <=> AMP + Diphosphate + Acetyl-CoA (R00235, EC 6.2.1.1). Catalysed by acetyl-CoA synthetase: IM40_03180.
- (2R)-3-Sulfolactate => 3-Sulfopyruvate. (2R)-3-Sulfolactate + NAD+ <=> 3-Sulfopyruvate + NADH + H+ (R07136, EC 1.1.1.37). Catalysed by malate dehydrogenase: IM40_07240.
- Glycerone phosphate <=> D-Fructose 1,6-bisphosphate. D-Fructose 1,6-bisphosphate <=> Glycerone phosphate + D-Glyceraldehyde 3-phosphate (R01068, EC 4.1.2.13). Catalysed by fructose-bisphosphate aldolase, class I: IM40_00450.
- D-Fructose 6-phosphate => D-Fructose 1,6-bisphosphate. ATP + D-Fructose 6-phosphate <=> ADP + D-Fructose 1,6-bisphosphate (R00756, EC 2.7.1.11). Catalysed by ATP-dependent phosphofructokinase / diphosphate-dependent phosphofructokinase: IM40_04950.
- 3-Phosphonooxypyruvate => O-Phospho-L-serine. O-Phospho-L-serine + 2-Oxoglutarate <=> 3-Phosphonooxypyruvate + L-Glutamate (R04173, EC 2.6.1.52). Catalysed by phosphoserine aminotransferase: IM40_04165.
- L-Serine => 5,10-Methylenetetrahydromethanopterin. L-Serine + 5,6,7,8-Tetrahydromethanopterin <=> 5,10-Methylenetetrahydromethanopterin + Glycine + H2O (R09099, EC 2.1.2.1). Catalysed by glycine hydroxymethyltransferase: glyA.
- 2-Phospho-D-glycerate <=> 3-Phospho-D-glycerate (R01518, EC 5.4.2.12). Catalysed by 2,3-bisphosphoglycerate-independent phosphoglycerate mutase: IM40_03405.

The pathway described above: Methane metabolism - Candidatus Paracaedimonas acanthamoebae
KEGG pathway caq00680
Class: Metabolism > Energy metabolism
